L-leucine biosynthesis in Schumannella soli

Class: Amino-acid biosynthesis. Proteins placed by automatic annotation (unreviewed entries).

Sub-pathway: L-leucine from 3-methyl-2-oxobutanoate
Step 1 of 4: 2-isopropylmalate synthase (EC 2.3.3.13). Genes: leuA (FJ657_09710, A0A506Y221), leuA (FJ657_05095, A0A506YC52)
  3-methyl-2-oxobutanoate + acetyl-CoA + H2O = (2S)-2-isopropylmalate + CoA + H(+) [RHEA:21524]
Step 2 of 4: 3-isopropylmalate dehydratase (EC 4.2.1.33). Genes: leuC (FJ657_12460, A0A506XXP5), leuD (FJ657_12455, A0A506XZ03)
  (2R,3S)-3-isopropylmalate = (2S)-2-isopropylmalate [RHEA:32287]
Step 3 of 4: 3-isopropylmalate dehydrogenase (EC 1.1.1.85). Genes: leuB (FJ657_00085, A0A506Y9L2)
  (2R,3S)-3-isopropylmalate + NAD(+) = 4-methyl-2-oxopentanoate + CO2 + NADH [RHEA:32271]
Step 4 of 4: branched-chain-amino-acid transaminase (EC 2.6.1.42). Genes: FJ657_00080 (A0A506XYU7)
  L-isoleucine + 2-oxoglutarate = (S)-3-methyl-2-oxopentanoate + L-glutamate [RHEA:24801]
  L-valine + 2-oxoglutarate = 3-methyl-2-oxobutanoate + L-glutamate [RHEA:24813]
  L-leucine + 2-oxoglutarate = 4-methyl-2-oxopentanoate + L-glutamate [RHEA:18321]
